Gut microbiome atlas model msp_0812: Lysine degradation
Organism: unclassified Lachnospiraceae (metagenomic species pangenome msp_0812)
4 reactions.
The model file names no subsystems; reactions are grouped by the subsystem or pathway that their identifiers have in BiGG, VMH, KEGG or MetaCyc, so a group may be only a fragment of its pathway.

1. L-Lysine carboxy-lyase (rxn00322), EC 4.1.1.18
   L-Lysine + H+ => CO2 + Cadaverine  (cytosol)

2. glutarate-semialdehyde:NAD+ oxidoreductase (rxn01729), EC 1.2.1.20
   H2O + NAD + 5-Oxopentanoate => NADH + 2 H+ + Glutarate  (cytosol)

3. 4-Trimethylammoniobutanal:NAD+ 1-oxidoreductase (rxn02350), EC 1.2.1.3, 1.2.1.47
   H2O + NAD + 4-Trimethylammoniobutanal => NADH + 2 H+ + gamma-butyrobetaine  (cytosol)

4. 5,10-Methylenetetrahydrofolate:glycine hydroxymethyltransferase (rxn02351), EC 2.1.2.1, 4.1.2.-
   Glycine + 4-Trimethylammoniobutanal <=> 3-Hydroxy-N6,N6,N6-trimethyl-L-lysine  (cytosol)